Pentose phosphate pathway in Calditerrivibrio nitroreducens DSM 19672

Class: Carbohydrate degradation. Proteins placed by automatic annotation (unreviewed entries).

Sub-pathway: D-glyceraldehyde 3-phosphate and beta-D-fructose 6-phosphate from D-ribose 5-phosphate and D-xylulose 5-phosphate (non-oxidative stage)
Step 2 of 3: transaldolase (EC 2.2.1.2). Genes: tal (Calni_1031, E4TI12)
  D-sedoheptulose 7-phosphate + D-glyceraldehyde 3-phosphate = D-erythrose 4-phosphate + beta-D-fructose 6-phosphate [RHEA:17053]
